EMBL GEMs Paraburkholderia phymatum STM815: Exchange and demand reactions
Organism: Paraburkholderia phymatum STM815
190 reactions.

Boundary reactions, extracellular space, both ways: D-Glucose; H2O; H+; 3,4-Dihydroxybenzoate; L-Leucine; 3 Hydroxyphenylacetic acid; 3-Methylbutanoic acid; 3-Oxoadipate; 4-Hydroxybenzaldehyde; 4-Hydroxybenzoate; L-Alanine; Chloride; Dextrin; L-Arabinose; 4-Aminobutanoate; Acetaldehyde; N-Acetyl-D-glucosamine; Acetate; N-Acetylneuraminate; Phosphate; O-Acetyl-L-serine; Adenosine; Inosine; Ammonium; Adenine; Agmatine; 2-Oxoglutarate; L-Malate; D-Alanyl-D-alanine; L-Asparagine; D-Alanine; L-Glutamine; Glycine; L-Threonine; L-Arginine; Allantoin; Maltose; D Arabinose; Fe3+; L-Lysine; Ornithine; L-Aspartate; L-Phenylalanine; Arsenite; Arsenate; Potassium; L-Proline; Beta-Alanine; Cellobiose; Methanol; R R 2 3 Butanediol; Butanesulfonate; Butanesulfonate; Butyrate (n-C4:0); Benzaldehyde; Benzoate; Calcium; 1,5-Diaminopentane; Choline sulfate; Citrate; Magnesium; Mn2+; Co2+; Zinc; Succinate; Formate; Oxalate; CO2; Core oligosaccharide lipid A; L-Carnitine; Cytosine; Crotonobetaine; Cu2+; Cu+; Cyanate; O2; L-Glutamate; Diacetyl; Deoxyadenosine; Decanoate (n-C10:0); 2-Dehydro-3-deoxy-D-gluconate; D-Lactate; Deoxyribose; Phosphoethanolamine KDO(2)-lipid (A); D-Galacturonate; Ethanolamine; Ethanesulfonate; Ethanesulfonate; Ethanol; H2; Fe2+; Enterochelin; D-Fructose; Fumarate; Sn-Glycero-3-phosphocholine; Sn-Glycero-3-phospho-1-inositol; Glycerophosphoserine; D-Galactose; Beta D-Galactose; L-Galactonate; D-Galactonate; D Galactarate; D-Galactarate; Reduced glutathione; D-Gluconate; D-Glucarate; D-Glucuronate; Glycerol 3-phosphate; Glycine betaine; Glycerol 2-phosphate; (R)-Glycerate; Glycolate; Glycerol; 4-Amino-4-deoxy-L-arabinose modified core oligosaccharide lipid A (G. metallireducens, variant 1); Guanosine; Oxidized glutathione; Hydrogen peroxide; Guanine; Hydrogen sulfide; 3-hydroxycinnamic acid; Hexanesulfonate; L-Histidine; 4-Hydroxyphenylacetate; 3-(3-hydroxy-phenyl)propionate; Hypoxanthine; Taurine; Isocitrate; L-Isoleucine; Indole; Myo-Inositol; Isethionic acid; Isethionate; KDO(2)-lipid IV(A); Lactose; KDO(2)-lipid (A); L-Lactate; D-Malate; Maltoheptaose; L-Methionine; Molybdate; Undecaprenyl diphosphate; Methanesulfonate; Nitrous oxide; Nitrite; Nitrate; Nitric oxide; (O16 antigen)x4 core oligosaccharide lipid A; Oxaloacetate; Octanoate (n-C8:0); Orotate.

Boundary reactions, extracellular space, both ways: Phenylacetic acid; Propionate (n-C3:0); L-Prolinylglycine; Putrescine; Pyruvate; Sulfate; Urate; L-Tryptophan; L-Tyrosine; L-Valine; Raffinose; Spermidine; Urea; D-Ribose; D-Sorbitol; Shikimate; Sulfite; Sulfur; Sucrose; Sulfoacetate; Sulfoacetate; L-tartrate; Trimethylamine; Trimethylamine N-oxide; Toluene; Trehalose; Thiosulfate; Undecaprenyl phosphate; Uracil; Vanillin; Xanthine; Xanthosine; D-Xylose.

Boundary reactions, cytosol, leaves the system: 2-Octaprenyl-6-hydroxyphenol; 4-Hydroxy-benzyl alcohol; 5'-deoxyribose; Bis-molybdopterin guanine dinucleotide; Heme O; Lipoate (protein bound); Siroheme.